Organism: Brassica rapa
Source: MapMan bin assignment (PLAZA 5.0)

Genes assigned to this bin (1):
- BraA03t11791Z

MapMan bin: Protein modification > phosphorylation > TKL protein kinase superfamily > URK kinase families > protein kinase (URK-3)
Identifier: 18.4.1.29.3
Parent bin: Protein modification > phosphorylation > TKL protein kinase superfamily > URK kinase families
